A KEGG organism pathway
Organism: Pectobacterium actinidiae (Prokaryotes > Bacteria > Enterobacteria > Pectobacterium)
The steps and any description are KEGG's general ones. This genome's genes are matched to them by orthology.

[Reactions]
Geraniol => Geranial. Geraniol + NADP+ <=> Geranial + NADPH + H+ (R03581, EC 1.1.1.183). Catalysed by alcohol/geraniol dehydrogenase (NADP+): M9782_17535.
7-Methyl-3-oxo-6-octenoyl-CoA => 5-Methylhex-4-enoyl-CoA. 7-Methyl-3-oxo-6-octenoyl-CoA + CoA <=> 5-Methylhex-4-enoyl-CoA + Acetyl-CoA (R08091, EC 2.3.1.16). Catalysed by acetyl-CoA acyltransferase: fadA (M9782_03235), fadI (M9782_16725).
(2E)-5-Methylhexa-2,4-dienoyl-CoA => 3-Hydroxy-5-methylhex-4-enoyl-CoA. (2E)-5-Methylhexa-2,4-dienoyl-CoA + H2O <=> 3-Hydroxy-5-methylhex-4-enoyl-CoA (R08093, EC 4.2.1.17). Catalysed by 3-hydroxyacyl-CoA dehydrogenase / enoyl-CoA hydratase / 3-hydroxybutyryl-CoA epimerase: fadJ (M9782_16720); 3-hydroxyacyl-CoA dehydrogenase / enoyl-CoA hydratase / 3-hydroxybutyryl-CoA epimerase / enoyl-CoA isomerase: fadB (M9782_03240).
3-Hydroxy-5-methylhex-4-enoyl-CoA => 5-Methyl-3-oxo-4-hexenoyl-CoA. 3-Hydroxy-5-methylhex-4-enoyl-CoA + NAD+ <=> 5-Methyl-3-oxo-4-hexenoyl-CoA + NADH + H+ (R08094, EC 1.1.1.35). Catalysed by 3-hydroxyacyl-CoA dehydrogenase / enoyl-CoA hydratase / 3-hydroxybutyryl-CoA epimerase: fadJ; 3-hydroxyacyl-CoA dehydrogenase / enoyl-CoA hydratase / 3-hydroxybutyryl-CoA epimerase / enoyl-CoA isomerase: fadB.
5-Methyl-3-oxo-4-hexenoyl-CoA => 3-Methylcrotonyl-CoA. 5-Methyl-3-oxo-4-hexenoyl-CoA + CoA <=> 3-Methylcrotonyl-CoA + Acetyl-CoA (R08095, EC 2.3.1.16). Catalysed by acetyl-CoA acyltransferase: fadA, fadI.
cis-2-Methyl-5-isopropylhexa-2,5-dienoyl-CoA => 3-Hydroxy-2,6-dimethyl-5-methylene-heptanoyl-CoA. cis-2-Methyl-5-isopropylhexa-2,5-dienoyl-CoA + H2O <=> 3-Hydroxy-2,6-dimethyl-5-methylene-heptanoyl-CoA (R06411, EC 4.2.1.17). Catalysed by 3-hydroxyacyl-CoA dehydrogenase / enoyl-CoA hydratase / 3-hydroxybutyryl-CoA epimerase: fadJ; 3-hydroxyacyl-CoA dehydrogenase / enoyl-CoA hydratase / 3-hydroxybutyryl-CoA epimerase / enoyl-CoA isomerase: fadB.
trans-2-Methyl-5-isopropylhexa-2,5-dienoyl-CoA => 3-Hydroxy-2,6-dimethyl-5-methylene-heptanoyl-CoA. trans-2-Methyl-5-isopropylhexa-2,5-dienoyl-CoA + H2O <=> 3-Hydroxy-2,6-dimethyl-5-methylene-heptanoyl-CoA (R06412, EC 4.2.1.17). Catalysed by 3-hydroxyacyl-CoA dehydrogenase / enoyl-CoA hydratase / 3-hydroxybutyryl-CoA epimerase: fadJ; 3-hydroxyacyl-CoA dehydrogenase / enoyl-CoA hydratase / 3-hydroxybutyryl-CoA epimerase / enoyl-CoA isomerase: fadB.
Nerol => cis-Citral. Nerol + NADP+ <=> cis-Citral + NADPH + H+ (R08083, EC 1.1.1.183). Catalysed by alcohol/geraniol dehydrogenase (NADP+): M9782_17535.

Name of this pathway: Pinene, camphor and geraniol degradation - Pectobacterium actinidiae
KEGG pathway pacb00907
Class: Metabolism > Metabolism of terpenoids and polyketides
